EMBL GEMs Pontibacillus yanchengensis Y32: Cell Envelope Biosynthesis
Organism: Pontibacillus yanchengensis Y32
100 reactions and 39 genes.
The model file names no subsystems; reactions are grouped by the subsystem or pathway that their identifiers have in BiGG, VMH, KEGG or MetaCyc, so a group may be only a fragment of its pathway.

1. 3-oxoacyl-[acyl-carrier-protein] reductase (n-C4:0) (3OAR40), EC 1.1.1.100
   Acetoacetyl-ACP + H+ + NADPH <=> (3R)-3-Hydroxyacyl-[acyl-carrier protein] + NADP+  (cytosol)
   Genes: WP_036817133.1 or WP_036817622.1 or WP_036820625.1 or WP_036823906.1 or WP_052111281.1

2. 3-hydroxyacyl-[acyl-carrier-protein] dehydratase (n-C4:0) (3HAD40), EC 4.2.1.58
   (3R)-3-Hydroxyacyl-[acyl-carrier protein] => But-2-enoyl-[acyl-carrier protein] + H2O  (cytosol)

3. Enoyl-[acyl-carrier-protein] reductase (NADH) (n-C4:0) (EAR40x), EC 2.3.1.-
   But-2-enoyl-[acyl-carrier protein] + H+ + NADH => Butyryl-ACP (n-C4:0ACP) + NAD+  (cytosol)
   Genes: WP_036820344.1

4. 3-oxoacyl-[acyl-carrier-protein] synthase (n-C6:0) (3OAS60), EC 2.3.1.86
   Butyryl-ACP (n-C4:0ACP) + H+ + Malonyl-[acyl-carrier protein] => 3-Oxohexanoyl-[acyl-carrier protein] + Acyl carrier protein + CO2  (cytosol)
   Genes: WP_036823937.1

5. 3-oxoacyl-[acyl-carrier-protein] reductase (n-C6:0) (3OAR60), EC 2.3.1.86
   3-Oxohexanoyl-[acyl-carrier protein] + H+ + NADPH <=> (R)-3-Hydroxyhexanoyl-[acyl-carrier protein] + NADP+  (cytosol)
   Genes: WP_036817133.1 or WP_036817622.1 or WP_036820625.1 or WP_036823906.1 or WP_052111281.1

6. 3-hydroxyacyl-[acyl-carrier-protein] dehydratase (n-C6:0) (3HAD60), EC 4.2.1.59
   (R)-3-Hydroxyhexanoyl-[acyl-carrier protein] => H2O + Trans-Hex-2-enoyl-[acyl-carrier protein]  (cytosol)

7. Enoyl-[acyl-carrier-protein] reductase (NADH) (n-C6:0) (EAR60x), EC 2.3.1.-
   H+ + NADH + Trans-Hex-2-enoyl-[acyl-carrier protein] => Hexanoyl-ACP (n-C6:0ACP) + NAD+  (cytosol)
   Genes: WP_036820344.1

8. 3-oxoacyl-[acyl-carrier-protein] synthase (n-C8:0) (3OAS80), EC 2.3.1.86
   H+ + Hexanoyl-ACP (n-C6:0ACP) + Malonyl-[acyl-carrier protein] => 3-Oxooctanoyl-[acyl-carrier protein] + Acyl carrier protein + CO2  (cytosol)
   Genes: WP_036823937.1

9. 3-oxoacyl-[acyl-carrier-protein] reductase (n-C8:0) (3OAR80), EC 2.3.1.86
   3-Oxooctanoyl-[acyl-carrier protein] + H+ + NADPH <=> (R)-3-Hydroxyoctanoyl-[acyl-carrier protein] + NADP+  (cytosol)
   Genes: WP_036817133.1 or WP_036817622.1 or WP_036820625.1 or WP_036823906.1 or WP_052111281.1

10. 3-hydroxyacyl-[acyl-carrier-protein] dehydratase (n-C8:0) (3HAD80), EC 4.2.1.59
   (R)-3-Hydroxyoctanoyl-[acyl-carrier protein] => H2O + Trans-Oct-2-enoyl-[acyl-carrier protein]  (cytosol)

11. Enoyl-[acyl-carrier-protein] reductase (NADH) (n-C8:0) (EAR80x), EC 2.3.1.-
   H+ + NADH + Trans-Oct-2-enoyl-[acyl-carrier protein] => NAD+ + Octanoyl-ACP (n-C8:0ACP)  (cytosol)
   Genes: WP_036820344.1

12. 3-oxoacyl-[acyl-carrier-protein] synthase (n-C10:0) (3OAS100), EC 2.3.1.86
   H+ + Malonyl-[acyl-carrier protein] + Octanoyl-ACP (n-C8:0ACP) => 3-Oxodecanoyl-[acyl-carrier protein] + Acyl carrier protein + CO2  (cytosol)
   Genes: WP_036823937.1

13. 3-oxoacyl-[acyl-carrier-protein] reductase (n-C10:0) (3OAR100), EC 2.3.1.86
   3-Oxodecanoyl-[acyl-carrier protein] + H+ + NADPH <=> (R)-3-Hydroxydecanoyl-[acyl-carrier protein] + NADP+  (cytosol)
   Genes: WP_036817133.1 or WP_036817622.1 or WP_036820625.1 or WP_036823906.1 or WP_052111281.1

14. 3-hydroxyacyl-[acyl-carrier-protein] dehydratase (n-C10:0) (3HAD100), EC 4.2.1.59
   (R)-3-Hydroxydecanoyl-[acyl-carrier protein] => H2O + Trans-Dec-2-enoyl-[acyl-carrier protein]  (cytosol)

15. Enoyl-[acyl-carrier-protein] reductase (NADH) (n-C10:0) (EAR100x), EC 2.3.1.-
   H+ + NADH + Trans-Dec-2-enoyl-[acyl-carrier protein] => Decanoyl-ACP (n-C10:0ACP) + NAD+  (cytosol)
   Genes: WP_036820344.1

16. 3-oxoacyl-[acyl-carrier-protein] synthase (n-C12:0) (3OAS120), EC 2.3.1.86
   Decanoyl-ACP (n-C10:0ACP) + H+ + Malonyl-[acyl-carrier protein] => 3-Oxododecanoyl-[acyl-carrier protein] + Acyl carrier protein + CO2  (cytosol)
   Genes: WP_036823937.1

17. 3-oxoacyl-[acyl-carrier-protein] reductase (n-C12:0) (3OAR120), EC 2.3.1.86
   3-Oxododecanoyl-[acyl-carrier protein] + H+ + NADPH <=> (R)-3-Hydroxydodecanoyl-[acyl-carrier protein] + NADP+  (cytosol)
   Genes: WP_036817133.1 or WP_036817622.1 or WP_036820625.1 or WP_036823906.1 or WP_052111281.1

18. 3-hydroxyacyl-[acyl-carrier-protein] dehydratase (n-C12:0) (3HAD120), EC 4.2.1.59
   (R)-3-Hydroxydodecanoyl-[acyl-carrier protein] => H2O + Trans-Dodec-2-enoyl-[acyl-carrier protein]  (cytosol)

19. Enoyl-[acyl-carrier-protein] reductase (NADH) (n-C12:0) (EAR120x), EC 2.3.1.-
   H+ + NADH + Trans-Dodec-2-enoyl-[acyl-carrier protein] => Dodecanoyl-ACP (n-C12:0ACP) + NAD+  (cytosol)
   Genes: WP_036820344.1

20. 3-oxoacyl-[acyl-carrier-protein] synthase (n-C14:0) (3OAS140), EC 2.3.1.86
   Dodecanoyl-ACP (n-C12:0ACP) + H+ + Malonyl-[acyl-carrier protein] => 3-Oxotetradecanoyl-[acyl-carrier protein] + Acyl carrier protein + CO2  (cytosol)
   Genes: WP_036823937.1

21. 3-oxoacyl-[acyl-carrier-protein] reductase (n-C14:0) (3OAR140), EC 2.3.1.86
   3-Oxotetradecanoyl-[acyl-carrier protein] + H+ + NADPH <=> (R)-3-Hydroxytetradecanoyl-[acyl-carrier protein] + NADP+  (cytosol)
   Genes: WP_036817133.1 or WP_036817622.1 or WP_036820625.1 or WP_036823906.1 or WP_052111281.1

22. 3-hydroxyacyl-[acyl-carrier-protein] dehydratase (n-C14:0) (3HAD140), EC 4.2.1.59
   (R)-3-Hydroxytetradecanoyl-[acyl-carrier protein] => H2O + Trans-Tetradec-2-enoyl-[acyl-carrier protein]  (cytosol)

23. Enoyl-[acyl-carrier-protein] reductase (NADH) (n-C14:0) (EAR140x), EC 2.3.1.-
   H+ + NADH + Trans-Tetradec-2-enoyl-[acyl-carrier protein] => Myristoyl-ACP (n-C14:0ACP) + NAD+  (cytosol)
   Genes: WP_036820344.1

24. 3-oxoacyl-[acyl-carrier-protein] synthase (n-C16:0) (3OAS160), EC 2.3.1.86
   H+ + Malonyl-[acyl-carrier protein] + Myristoyl-ACP (n-C14:0ACP) => 3-Oxohexadecanoyl-[acyl-carrier protein] + Acyl carrier protein + CO2  (cytosol)
   Genes: WP_036823937.1

25. 3-oxoacyl-[acyl-carrier-protein] reductase (n-C16:0) (3OAR160), EC 2.3.1.86
   3-Oxohexadecanoyl-[acyl-carrier protein] + H+ + NADPH <=> R-3-hydroxypalmitoyl-[acyl-carrier protein] + NADP+  (cytosol)
   Genes: WP_036817133.1 or WP_036817622.1 or WP_036820625.1 or WP_036823906.1 or WP_052111281.1

26. 3-hydroxyacyl-[acyl-carrier-protein] dehydratase (n-C16:0) (3HAD160), EC 4.2.1.59
   R-3-hydroxypalmitoyl-[acyl-carrier protein] => H2O + Trans-Hexadec-2-enoyl-[acyl-carrier protein]  (cytosol)

27. Enoyl-[acyl-carrier-protein] reductase (NADH) (n-C16:0) (EAR160x), EC 1.3.1.9
   H+ + NADH + Trans-Hexadec-2-enoyl-[acyl-carrier protein] => NAD+ + Palmitoyl-ACP (n-C16:0ACP)  (cytosol)
   Genes: WP_036820344.1

28. 3-oxoacyl-[acyl-carrier-protein] synthase (n-C18:0) (3OAS180), EC 2.3.1.41
   H+ + Malonyl-[acyl-carrier protein] + Palmitoyl-ACP (n-C16:0ACP) => 3-Oxooctadecanoyl-[acyl-carrier protein] + Acyl carrier protein + CO2  (cytosol)
   Genes: WP_036823937.1

29. 3-oxoacyl-[acyl-carrier-protein] reductase (n-C18:0) (3OAR180), EC 1.1.1.100
   3-Oxooctadecanoyl-[acyl-carrier protein] + H+ + NADPH <=> (R)-3-Hydroxyoctadecanoyl-[acyl-carrier protein] + NADP+  (cytosol)
   Genes: WP_036817133.1 or WP_036817622.1 or WP_036820625.1 or WP_036823906.1 or WP_052111281.1

30. 3-hydroxyacyl-[acyl-carrier-protein] dehydratase (n-C18:0) (3HAD180), EC 4.2.1.61
   (R)-3-Hydroxyoctadecanoyl-[acyl-carrier protein] => H2O + Trans-octadec-2-enoyl-[acyl-carrier protein]  (cytosol)

31. Enoyl-[acyl-carrier-protein] reductase (NADH) (n-C18:0) (EAR180x), EC 1.3.1.9
   H+ + NADH + Trans-octadec-2-enoyl-[acyl-carrier protein] => NAD+ + Octadecanoyl-ACP (n-C18:0ACP)  (cytosol)
   Genes: WP_036820344.1

32. Acyl-[acyl-carrier-protein] synthetase (n-C14:0) (AACPS1), EC 6.2.1.20
   Acyl carrier protein + ATP + Tetradecanoate (n-C14:0) => AMP + Myristoyl-ACP (n-C14:0ACP) + Diphosphate  (cytosol)
   Genes: WP_036817981.1

33. Acyl-[acyl-carrier-protein] synthetase  (n-C16:0) (AACPS3), EC 6.2.1.20
   Acyl carrier protein + ATP + Hexadecanoate (n-C16:0) => AMP + Palmitoyl-ACP (n-C16:0ACP) + Diphosphate  (cytosol)
   Genes: WP_036817981.1

34. Acyl-[acyl-carrier-protein] synthetase  (n-C16:1) (AACPS4)
   Acyl carrier protein + ATP + Hexadecenoate (n-C16:1) => AMP + Cis-hexadec-9-enoyl-[acyl-carrier protein] (n-C16:1) + Diphosphate  (cytosol)
   Genes: WP_036817981.1

35. 3-oxoacyl-[acyl-carrier-protein] synthase (n-C18:1) (3OAS181), EC 2.3.1.179
   H+ + Cis-hexadec-9-enoyl-[acyl-carrier protein] (n-C16:1) + Malonyl-[acyl-carrier protein] => 3-oxo-cis-vacc-11-enoyl-[acyl-carrier protein] + Acyl carrier protein + CO2  (cytosol)
   Genes: WP_036823937.1

36. 3-oxoacyl-[acyl-carrier-protein] reductase (n-C18:1) (3OAR181), EC 1.1.1.100
   3-oxo-cis-vacc-11-enoyl-[acyl-carrier protein] + H+ + NADPH => (R)-3-hydroxy-cis-vacc-11-enoyl-[acyl-carrier protein] + NADP+  (cytosol)
   Genes: WP_036817133.1 or WP_036817622.1 or WP_036820625.1 or WP_036823906.1 or WP_052111281.1

37. 3-hydroxyacyl-[acyl-carrier-protein] dehydratase (n-C18:1) (3HAD181), EC 4.2.1.61
   (R)-3-hydroxy-cis-vacc-11-enoyl-[acyl-carrier protein] => H2O + Trans-3-cis-11-vacceoyl-[acyl-carrier protein]  (cytosol)

38. Enoyl-[acyl-carrier-protein] reductase (NADH) (n-C18:1) (EAR181x), EC 1.3.1.9
   H+ + NADH + Trans-3-cis-11-vacceoyl-[acyl-carrier protein] => NAD+ + Cis-octadec-11-enoyl-[acyl-carrier protein] (n-C18:1)  (cytosol)
   Genes: WP_036820344.1

39. Acyl-[acyl-carrier-protein] synthetase  (n-C18:1) (AACPS5)
   Acyl carrier protein + ATP + Octadecenoate (n-C18:1) => AMP + Cis-octadec-11-enoyl-[acyl-carrier protein] (n-C18:1) + Diphosphate  (cytosol)
   Genes: WP_036817981.1

40. Acyl-[acyl-carrier-protein] synthetase  (n-C18:0) (AACPS6), EC 6.2.1.20
   Acyl carrier protein + ATP + Octadecanoate (n-C18:0) => AMP + Octadecanoyl-ACP (n-C18:0ACP) + Diphosphate  (cytosol)
   Genes: WP_036817981.1

41. Acyl-[acyl-carrier-protein] synthetase  (n-C10:0) (AACPS8), EC 6.2.1.20
   Acyl carrier protein + ATP + Decanoate (n-C10:0) => AMP + Decanoyl-ACP (n-C10:0ACP) + Diphosphate  (cytosol)
   Genes: WP_036817981.1

42. Acyl-[acyl-carrier-protein] synthetase  (n-C8:0) (AACPS9), EC 6.2.1.
   Acyl carrier protein + ATP + Octanoate (n-C8:0) => AMP + Octanoyl-ACP (n-C8:0ACP) + Diphosphate  (cytosol)
   Genes: WP_036817981.1

43. Trans-2-decenoyl-ACP isomerase (T2DECAI)
   Trans-Dec-2-enoyl-[acyl-carrier protein] <=> Cis-dec-3-enoyl-[acyl-carrier protein] (n-C10:1)  (cytosol)

44. 3-oxoacyl-[acyl-carrier-protein] synthase (n-C12:1) (3OAS121), EC 2.3.1.41
   Cis-dec-3-enoyl-[acyl-carrier protein] (n-C10:1) + H+ + Malonyl-[acyl-carrier protein] => 3-oxo-cis-dodec-5-enoyl-[acyl-carrier protein] + Acyl carrier protein + CO2  (cytosol)
   Genes: WP_036823937.1

45. 3-oxoacyl-[acyl-carrier-protein] reductase (n-C12:1) (3OAR121), EC 1.1.1.100
   3-oxo-cis-dodec-5-enoyl-[acyl-carrier protein] + H+ + NADPH => (R)-3-hydroxy-cis-dodec-5-enoyl-[acyl-carrier protein] + NADP+  (cytosol)
   Genes: WP_036817133.1 or WP_036817622.1 or WP_036820625.1 or WP_036823906.1 or WP_052111281.1

46. 3-hydroxyacyl-[acyl-carrier-protein] dehydratase (n-C12:1) (3HAD121), EC 4.2.1.61
   (R)-3-hydroxy-cis-dodec-5-enoyl-[acyl-carrier protein] => H2O + Trans-3-cis-5-dodecenoyl-[acyl-carrier protein]  (cytosol)

47. Enoyl-[acyl-carrier-protein] reductase (NADH) (n-C12:1) (EAR121x), EC 1.3.1.9
   H+ + NADH + Trans-3-cis-5-dodecenoyl-[acyl-carrier protein] => Cis-dodec-5-enoyl-[acyl-carrier protein] (n-C12:1) + NAD+  (cytosol)
   Genes: WP_036820344.1

48. 3-oxoacyl-[acyl-carrier-protein] synthase (n-C14:1) (3OAS141), EC 2.3.1.41
   Cis-dodec-5-enoyl-[acyl-carrier protein] (n-C12:1) + H+ + Malonyl-[acyl-carrier protein] => 3-oxo-cis-myristol-7-eoyl-[acyl-carrier protein] + Acyl carrier protein + CO2  (cytosol)
   Genes: WP_036823937.1

49. 3-oxoacyl-[acyl-carrier-protein] reductase (n-C14:1) (3OAR141), EC 1.1.1.100
   3-oxo-cis-myristol-7-eoyl-[acyl-carrier protein] + H+ + NADPH => (R)-3-hydroxy-cis-myristol-7-eoyl-[acyl-carrier protein] + NADP+  (cytosol)
   Genes: WP_036817133.1 or WP_036817622.1 or WP_036820625.1 or WP_036823906.1 or WP_052111281.1

50. 3-hydroxyacyl-[acyl-carrier-protein] dehydratase (n-C14:1) (3HAD141), EC 4.2.1.61
   (R)-3-hydroxy-cis-myristol-7-eoyl-[acyl-carrier protein] => H2O + Trans-3-cis-7-myristoleoyl-[acyl-carrier protein]  (cytosol)

51. Enoyl-[acyl-carrier-protein] reductase (NADH) (n-C14:1) (EAR141x), EC 1.3.1.9
   H+ + NADH + Trans-3-cis-7-myristoleoyl-[acyl-carrier protein] => NAD+ + Cis-tetradec-7-enoyl-[acyl-carrier protein] (n-C14:1)  (cytosol)
   Genes: WP_036820344.1

52. 3-oxoacyl-[acyl-carrier-protein] synthase (n-C16:1) (3OAS161), EC 2.3.1.41
   H+ + Malonyl-[acyl-carrier protein] + Cis-tetradec-7-enoyl-[acyl-carrier protein] (n-C14:1) => 3-oxo-cis-palm-9-eoyl-[acyl-carrier protein] + Acyl carrier protein + CO2  (cytosol)
   Genes: WP_036823937.1

53. 3-oxoacyl-[acyl-carrier-protein] reductase (n-C16:1) (3OAR161), EC 1.1.1.100
   3-oxo-cis-palm-9-eoyl-[acyl-carrier protein] + H+ + NADPH => (R)-3-hydroxy-cis-palm-9-eoyl-[acyl-carrier protein] + NADP+  (cytosol)
   Genes: WP_036817133.1 or WP_036817622.1 or WP_036820625.1 or WP_036823906.1 or WP_052111281.1

54. 3-hydroxyacyl-[acyl-carrier-protein] dehydratase (n-C16:1) (3HAD161), EC 4.2.1.61
   (R)-3-hydroxy-cis-palm-9-eoyl-[acyl-carrier protein] => H2O + Trans-3-cis-9-palmitoleoyl-[acyl-carrier protein]  (cytosol)

55. Enoyl-[acyl-carrier-protein] reductase (NADH) (n-C16:1) (EAR161x), EC 1.3.1.9
   H+ + NADH + Trans-3-cis-9-palmitoleoyl-[acyl-carrier protein] => Cis-hexadec-9-enoyl-[acyl-carrier protein] (n-C16:1) + NAD+  (cytosol)
   Genes: WP_036820344.1

56. D-alanine-D-alanine ligase (reversible) (ALAALAr), EC 6.3.2.4
   2 D-Alanine + ATP <=> ADP + D-Alanyl-D-alanine + H+ + Phosphate  (cytosol)
   Genes: WP_036817876.1 or WP_036822771.1

57. UDP-N-acetylmuramoyl-L-alanyl-D-glutamyl-meso-2,6-diaminopimeloyl-D-alanyl-D-alanine synthetase (UGMDDS), EC 6.3.2.10
   D-Alanyl-D-alanine + ATP + UDP-N-acetylmuramoyl-L-alanyl-D-gamma-glutamyl-meso-2,6-diaminopimelate => ADP + H+ + Phosphate + UDP-N-acetylmuramoyl-L-alanyl-D-glutamyl-meso-2,6-diaminopimeloyl-D-alanyl-D-alanine  (cytosol)
   Genes: WP_036819993.1

58. Phospho-N-acetylmuramoyl-pentapeptide-transferase (meso-2,6-diaminopimelate) (PAPPT3), EC 2.7.8.13
   Undecaprenyl phosphate + UDP-N-acetylmuramoyl-L-alanyl-D-glutamyl-meso-2,6-diaminopimeloyl-D-alanyl-D-alanine => Undecaprenyl-diphospho-N-acetylmuramoyl-L-alanyl-D-glutamyl-meso-2,6-diaminopimeloyl-D-alanyl-D-alanine + UMP  (cytosol)
   Genes: WP_036819991.1

59. UDP-N-acetylglucosamine-N-acetylmuramyl-(pentapeptide)pyrophosphoryl-undecaprenol N-acetylglucosamine transferase (UAGPT3), EC 2.4.1.227
   UDP-N-acetyl-D-glucosamine + Undecaprenyl-diphospho-N-acetylmuramoyl-L-alanyl-D-glutamyl-meso-2,6-diaminopimeloyl-D-alanyl-D-alanine => H+ + Undecaprenyl-diphospho-N-acetylmuramoyl-(N-acetylglucosamine)-L-ala-D-glu-meso-2,6-diaminopimeloyl-D-ala-D-ala + UDP  (cytosol)
   Genes: WP_036823162.1

60. PBP substrate translocator (UAAGMDt)
   Undecaprenyl-diphospho-N-acetylmuramoyl-(N-acetylglucosamine)-L-ala-D-glu-meso-2,6-diaminopimeloyl-D-ala-D-ala [cytosol] <=> Undecaprenyl-diphospho-N-acetylmuramoyl-(N-acetylglucosamine)-L-ala-D-glu-meso-2,6-diaminopimeloyl-D-ala-D-ala [extracellular space]
   Genes: WP_036819979.1

61. Murein polymerizing transglycosylase 2 (three linked units) (MPTG2ex)
   Two linked disacharide pentapeptide murein units (uncrosslinked, middle of chain) + Undecaprenyl-diphospho-N-acetylmuramoyl-(N-acetylglucosamine)-L-ala-D-glu-meso-2,6-diaminopimeloyl-D-ala-D-ala => H+ + Three linked disacharide pentapeptide murein units (uncrosslinked, middle of chain) + Undecaprenyl diphosphate  (extracellular space)
   Genes: WP_036818609.1

62. Murein crosslinking transpeptidase 1A:(A2pm->D-ala) (periplasm) (MCTP2Aex)
   Three linked disacharide pentapeptide murein units (uncrosslinked, middle of chain) => 2 D-Alanine + Three disacharide linked murein units (pentapeptide crosslinked tetrapeptide (A2pm->D-ala) tetrapeptide corsslinked tetrapeptide (A2pm->D-ala)) (middle of chain)  (extracellular space)
   Genes: WP_036818609.1

63. Murein D,D-carboxypeptidase (murein5px4px4p) (periplasm) (MDDCP2ex), EC 3.4.16.4
   H2O + Three disacharide linked murein units (pentapeptide crosslinked tetrapeptide (A2pm->D-ala) tetrapeptide corsslinked tetrapeptide (A2pm->D-ala)) (middle of chain) => D-Alanine + Three disacharide linked murein units (tetrapeptide crosslinked tetrapeptide (A2pm->D-ala) & tetrapeptide corsslinked tetrapeptide (A2pm->D-ala)) (middle of chain)  (extracellular space)
   Genes: WP_036820751.1

64. Murein polymerizing transglycosylase (MPTGex)
   2 Undecaprenyl-diphospho-N-acetylmuramoyl-(N-acetylglucosamine)-L-ala-D-glu-meso-2,6-diaminopimeloyl-D-ala-D-ala => 2 H+ + Two linked disacharide pentapeptide murein units (uncrosslinked, middle of chain) + 2 Undecaprenyl diphosphate  (extracellular space)
   Genes: WP_036818609.1

65. Murein crosslinking transpeptidase 1A:(A2pm->D-ala) (periplasm) (MCTP1Aex)
   Two linked disacharide pentapeptide murein units (uncrosslinked, middle of chain) => D-Alanine + Two disacharide linked murein units, pentapeptide crosslinked tetrapeptide (A2pm->D-ala) (middle of chain)  (extracellular space)
   Genes: WP_036818609.1

66. Murein D,D-carboxypeptidase (murein5px4p) (periplasm) (MDDCP1ex), EC 3.4.16.4
   H2O + Two disacharide linked murein units, pentapeptide crosslinked tetrapeptide (A2pm->D-ala) (middle of chain) => D-Alanine + Two disacharide linked murein units, tetrapeptide corsslinked tetrapeptide (A2pm->D-ala) (middle of chain)  (extracellular space)
   Genes: WP_036820751.1

67. Murein crosslinking transpeptidase 1B:(A2pm->A2pm) (periplasm) (MCTP1Bex)
   Two linked disacharide pentapeptide murein units (uncrosslinked, middle of chain) => D-Alanyl-D-alanine + Two disacharide linked murein units, pentapeptide corsslinked tripeptide (A2pm->A2pm) (middle of chain)  (extracellular space)
   Genes: WP_036818609.1

68. Murein D,D-carboxypeptidase (murein5p5p) (periplasm) (MDDCP3ex), EC 3.4.16.4
   H2O + Two linked disacharide pentapeptide murein units (uncrosslinked, middle of chain) => D-Alanine + Two linked disacharide pentapeptide and tetrapeptide murein units (uncrosslinked, middle of chain)  (extracellular space)
   Genes: WP_036820751.1

69. Murein D,D-carboxypeptidase (murein5p4p) (periplasm) (MDDCP4ex), EC 3.4.16.4
   H2O + Two linked disacharide pentapeptide and tetrapeptide murein units (uncrosslinked, middle of chain) => D-Alanine + Two linked disacharide tetrapeptide murein units (uncrosslinked, middle of chain)  (extracellular space)
   Genes: WP_036820751.1

70. Ethanolamine ammonia-lyase (ETHAAL), EC 4.3.1.7
   Ethanolamine => Acetaldehyde + Ammonium  (cytosol)

71. Fatty-acid-CoA ligase (decanoate transport via vectoral Co-A coupling) (FACOAL100t2pp)
   ATP [cytosol] + CoA [cytosol] + Decanoate (n-C10:0) [periplasm] + H+ [periplasm] => AMP [cytosol] + Decanoyl-CoA (n-C10:0CoA) [cytosol] + H+ [cytosol] + Diphosphate [cytosol]
   Genes: WP_036822241.1 or WP_036823237.1 or WP_036823240.1

72. Fatty-acid-CoA thioesterase (decanoate) (FACOAE100), EC 3.1.2.2
   Decanoyl-CoA (n-C10:0CoA) + H2O => CoA + Decanoate (n-C10:0) + H+  (cytosol)

73. Fatty-acid-CoA ligase (dodecanoate transport via vectoral Co-A coupling) (FACOAL120t2pp)
   ATP [cytosol] + CoA [cytosol] + Dodecanoate (n-C12:0) [periplasm] + H+ [periplasm] => AMP [cytosol] + Dodecanoyl-CoA (n-C12:0CoA) [cytosol] + H+ [cytosol] + Diphosphate [cytosol]
   Genes: WP_036822241.1 or WP_036823237.1 or WP_036823240.1

74. Fatty-acid-CoA ligase (tetradecanoate transport via vectoral Co-A coupling) (FACOAL140t2pp)
   ATP [cytosol] + CoA [cytosol] + H+ [periplasm] + Tetradecanoate (n-C14:0) [periplasm] => AMP [cytosol] + H+ [cytosol] + Diphosphate [cytosol] + Tetradecanoyl-CoA (n-C14:0CoA) [cytosol]
   Genes: WP_036822241.1 or WP_036823237.1 or WP_036823240.1

75. Fatty-acid-CoA thioesterase (tetradecanoate) (FACOAE140), EC 3.1.2.2
   H2O + Tetradecanoyl-CoA (n-C14:0CoA) => CoA + H+ + Tetradecanoate (n-C14:0)  (cytosol)
   Genes: WP_036824615.1

76. Fatty-acid-CoA ligase (tetradecenoate transport via vectoral Co-A coupling) (FACOAL141t2pp)
   ATP [cytosol] + CoA [cytosol] + H+ [periplasm] + Tetradecenoate (n-C14:1) [periplasm] => AMP [cytosol] + H+ [cytosol] + Diphosphate [cytosol] + Tetradecenoyl-CoA (n-C14:1CoA) [cytosol]
   Genes: WP_036822241.1 or WP_036823237.1 or WP_036823240.1

77. Fatty-acid-CoA ligase (hexadecanoate transport via vectoral Co-A coupling) (FACOAL160t2pp)
   ATP [cytosol] + CoA [cytosol] + H+ [periplasm] + Hexadecanoate (n-C16:0) [periplasm] => AMP [cytosol] + H+ [cytosol] + Palmitoyl-CoA (n-C16:0CoA) [cytosol] + Diphosphate [cytosol]
   Genes: WP_036822241.1 or WP_036823237.1 or WP_036823240.1

78. Fatty-acid-CoA thioesterase (hexadecanoate) (FACOAE160), EC 3.1.2.22
   H2O + Palmitoyl-CoA (n-C16:0CoA) => CoA + H+ + Hexadecanoate (n-C16:0)  (cytosol)
   Genes: WP_036824615.1

79. Fatty-acid-CoA ligase (hexadecenoate transport via vectoral Co-A coupling) (FACOAL161t2pp)
   ATP [cytosol] + CoA [cytosol] + H+ [periplasm] + Hexadecenoate (n-C16:1) [periplasm] => AMP [cytosol] + H+ [cytosol] + Hexadecenoyl-CoA (n-C16:1CoA) [cytosol] + Diphosphate [cytosol]
   Genes: WP_036822241.1 or WP_036823237.1 or WP_036823240.1

80. Fatty-acid-CoA thioesterase (hexadecenoate) (FACOAE161)
   H2O + Hexadecenoyl-CoA (n-C16:1CoA) => CoA + H+ + Hexadecenoate (n-C16:1)  (cytosol)
   Genes: WP_036824615.1

81. Fatty-acid-CoA ligase (octadecanoate transport via vectoral Co-A coupling) (FACOAL180t2pp)
   ATP [cytosol] + CoA [cytosol] + H+ [periplasm] + Octadecanoate (n-C18:0) [periplasm] => AMP [cytosol] + H+ [cytosol] + Diphosphate [cytosol] + Stearoyl-CoA (n-C18:0CoA) [cytosol]
   Genes: WP_036822241.1 or WP_036823237.1 or WP_036823240.1

82. Fatty-acid-CoA ligase (octadecenoate transport via vectoral Co-A coupling) (FACOAL181t2pp)
   ATP [cytosol] + CoA [cytosol] + H+ [periplasm] + Octadecenoate (n-C18:1) [periplasm] => AMP [cytosol] + H+ [cytosol] + Octadecenoyl-CoA (n-C18:1CoA) [cytosol] + Diphosphate [cytosol]
   Genes: WP_036822241.1 or WP_036823237.1 or WP_036823240.1

83. Fatty-acid-CoA ligase (hexanoate transport via vectoral Co-A coupling) (FACOAL60t2pp)
   ATP [cytosol] + CoA [cytosol] + H+ [periplasm] + Hexanoate (n-C6:0) [periplasm] => AMP [cytosol] + H+ [cytosol] + Hexanoyl-CoA (n-C6:0CoA) [cytosol] + Diphosphate [cytosol]
   Genes: WP_036822241.1 or WP_036823237.1 or WP_036823240.1

84. Fatty-acid-CoA ligase (octanoate transport via vectoral Co-A coupling) (FACOAL80t2pp)
   ATP [cytosol] + CoA [cytosol] + H+ [periplasm] + Octanoate (n-C8:0) [periplasm] => AMP [cytosol] + H+ [cytosol] + Octanoyl-CoA (n-C8:0CoA) [cytosol] + Diphosphate [cytosol]
   Genes: WP_036822241.1 or WP_036823237.1 or WP_036823240.1

85. Fatty-acid-CoA thioesterase (octanoate) (FACOAE80)
   H2O + Octanoyl-CoA (n-C8:0CoA) => CoA + H+ + Octanoate (n-C8:0)  (cytosol)

86. Glucosamine-1-phosphate N-acetyltransferase (G1PACT), EC 2.3.1.157
   Acetyl-CoA + D-Glucosamine 1-phosphate => N-Acetyl-D-glucosamine 1-phosphate + CoA + H+  (cytosol)
   Genes: WP_036822705.1 or WP_052111131.1

87. UDP-N-acetylglucosamine diphosphorylase (UAGDP), EC 2.7.7.23
   N-Acetyl-D-glucosamine 1-phosphate + H+ + UTP => Diphosphate + UDP-N-acetyl-D-glucosamine  (cytosol)
   Genes: WP_036822705.1 or WP_052111131.1

88. UDP-N-acetylglucosamine 1-carboxyvinyltransferase (UAGCVT), EC 2.5.1.7
   Phosphoenolpyruvate + UDP-N-acetyl-D-glucosamine => Phosphate + UDP-N-acetyl-3-O-(1-carboxyvinyl)-D-glucosamine  (cytosol)
   Genes: WP_036815726.1 or WP_036821849.1

89. UDP-N-acetylenolpyruvoylglucosamine reductase (UAPGR), EC 1.3.1.98
   H+ + NADPH + UDP-N-acetyl-3-O-(1-carboxyvinyl)-D-glucosamine => NADP+ + UDP-N-acetylmuramate  (cytosol)
   Genes: WP_036817938.1

90. UDP-N-acetylmuramoyl-L-alanine synthetase (UAMAS), EC 6.3.2.8
   L-Alanine + ATP + UDP-N-acetylmuramate => ADP + H+ + Phosphate + UDP-N-acetylmuramoyl-L-alanine  (cytosol)
   Genes: WP_036817227.1

91. UDP-N-acetylmuramoyl-L-alanyl-D-glutamate synthetase (UAMAGS), EC 6.3.2.9
   ATP + D-Glutamate + UDP-N-acetylmuramoyl-L-alanine => ADP + H+ + Phosphate + UDP-N-acetylmuramoyl-L-alanyl-D-glutamate  (cytosol)
   Genes: WP_036819988.1

92. UDP-N-acetylmuramoyl-L-alanyl-D-glutamyl-meso-2,6-diaminopimelate synthetase (UAAGDS), EC 6.3.2.13
   Meso-2,6-Diaminoheptanedioate + ATP + UDP-N-acetylmuramoyl-L-alanyl-D-glutamate => ADP + H+ + Phosphate + UDP-N-acetylmuramoyl-L-alanyl-D-gamma-glutamyl-meso-2,6-diaminopimelate  (cytosol)
   Genes: WP_036819995.1 or WP_084103130.1

93. UTP-glucose-1-phosphate uridylyltransferase (irreversible) (GALUi), EC 2.7.7.9
   D-Glucose 1-phosphate + H+ + UTP => Diphosphate + UDPglucose  (cytosol)
   Genes: WP_036822025.1

94. UDPglucose 6-dehydrogenase (UDPGD), EC 1.1.1.22
   H2O + 2 NAD+ + UDPglucose => 3 H+ + 2 NADH + UDP-D-glucuronate  (cytosol)
   Genes: WP_036815871.1 or WP_036817325.1 or WP_052111152.1

95. Glutamine-fructose-6-phosphate transaminase (GF6PTA), EC 2.6.1.16
   D-Fructose 6-phosphate + L-Glutamine => D-Glucosamine 6-phosphate + L-Glutamate  (cytosol)
   Genes: WP_036815870.1 or WP_036824443.1

96. Phosphoglucosamine mutase (PGAMT), EC 5.4.2.10
   D-Glucosamine 1-phosphate <=> D-Glucosamine 6-phosphate  (cytosol)
   Genes: WP_036824445.1

97. Glutamate racemase (GLUR), EC 5.1.1.3
   D-Glutamate <=> L-Glutamate  (cytosol)
   Genes: WP_036816686.1

98. Murein D,D-carboxypeptidase (murein5p3p) (periplasm) (MDDCP5ex), EC 3.4.16.4
   H2O + Two linked disacharide pentapeptide and tripeptide murein units (uncrosslinked, middle of chain) => D-Alanine + Two linked disacharide tetrapeptide and tripeptide murein units (uncrosslinked, middle of chain)  (extracellular space)
   Genes: WP_036820751.1

99. Myo-inositol 1-phosphatase (MI1PP), EC 3.1.3.25
   H2O + 1D-myo-Inositol 1-phosphate => Myo-Inositol + Phosphate  (cytosol)
   Genes: WP_036820332.1

100. Undecaprenyl-diphosphatase (UDCPDP)
   H2O + Undecaprenyl diphosphate => H+ + Phosphate + Undecaprenyl phosphate  (cytosol)
   Genes: WP_036815673.1

Genes: WP_036817133.1, WP_036817622.1, WP_036820625.1, WP_036823906.1, WP_052111281.1, WP_036823937.1, WP_036817981.1, WP_036817876.1, WP_036822771.1, WP_036820344.1, WP_036824615.1, WP_036822241.1, WP_036823237.1, WP_036823240.1, WP_036822705.1, WP_052111131.1, WP_036822025.1, WP_036815870.1, WP_036824443.1, WP_036816686.1, WP_036818609.1, WP_036820751.1, WP_036820332.1, WP_036819991.1, WP_036824445.1, WP_036819995.1, WP_084103130.1, WP_036819979.1, WP_036815726.1, WP_036821849.1, WP_036823162.1, WP_036819988.1, WP_036817227.1, WP_036817938.1, WP_036815673.1, WP_036815871.1, WP_036817325.1, WP_052111152.1, WP_036819993.1